Organism: Thermoanaerobacterium aotearoense SCUT27. Proteins placed by automatic annotation (unreviewed entries).

Sub-pathway: L-homoserine from L-aspartate
Step 1 of 3: aspartate kinase (EC 2.7.2.4). Genes: V518_0666 (W9EB57)
  L-aspartate + ATP = 4-phospho-L-aspartate + ADP [RHEA:23776]
Step 2 of 3: aspartate-semialdehyde dehydrogenase (EC 1.2.1.11). Genes: asd (V518_1553, W9EBT9)
  L-aspartate 4-semialdehyde + phosphate + NADP(+) = 4-phospho-L-aspartate + NADPH + H(+) [RHEA:24284]

Sub-pathway: L-methionine from L-homocysteine (MetH route)
Step 1 of 1: methionine synthase (EC 2.1.1.13). Genes: V518_1677 (W9E8S0)
  (6S)-5-methyl-5,6,7,8-tetrahydrofolate + L-homocysteine = (6S)-5,6,7,8-tetrahydrofolate + L-methionine [RHEA:11172]

Sub-pathway: O-acetyl-L-homoserine from L-homoserine
Step 1 of 1: homoserine O-acetyltransferase (EC 2.3.1.31). Genes: metAA (V518_0365, W9EET4)
  L-homoserine + acetyl-CoA = O-acetyl-L-homoserine + CoA [RHEA:13701]

Pathway: L-methionine biosynthesis via de novo pathway (amino-acid biosynthesis) in Thermoanaerobacterium aotearoense SCUT27.
